EMBL GEMs Actinoplanes utahensis NRRL 12052: Murein Biosynthesis
Organism: Actinoplanes utahensis NRRL 12052
11 reactions and 7 genes.
The model file names no subsystems; reactions are grouped by the subsystem or pathway that their identifiers have in BiGG, VMH, KEGG or MetaCyc, so a group may be only a fragment of its pathway.

1. Murein D,D-carboxypeptidase (murein5p3p) (periplasm) (MDDCP5pp), EC 3.4.16.4
   H2O + Two linked disacharide pentapeptide and tripeptide murein units (uncrosslinked, middle of chain) => D-Alanine + Two linked disacharide tetrapeptide and tripeptide murein units (uncrosslinked, middle of chain)  (periplasm)
   Genes: WP_052163661.1

2. Murein polymerizing transglycosylase (MPTG)
   2 Undecaprenyl-diphospho-N-acetylmuramoyl-(N-acetylglucosamine)-L-ala-D-glu-meso-2,6-diaminopimeloyl-D-ala-D-ala [cytosol] => 2 H+ [cytosol] + 2 Undecaprenyl diphosphate [cytosol] + Two linked disacharide pentapeptide murein units (uncrosslinked, middle of chain) [periplasm]
   Genes: WP_043523824.1 or WP_043527954.1 or WP_043533056.1 or (WP_043527954.1 and WP_043529657.1) or (WP_043529657.1 and WP_043533056.1)

3. Murein crosslinking transpeptidase 1A:(A2pm->D-ala) (periplasm) (MCTP1App)
   Two linked disacharide pentapeptide murein units (uncrosslinked, middle of chain) => D-Alanine + Two disacharide linked murein units, pentapeptide crosslinked tetrapeptide (A2pm->D-ala) (middle of chain)  (periplasm)
   Genes: WP_043525767.1 or WP_043527954.1 or WP_043530787.1 or WP_043533056.1

4. Murein D,D-carboxypeptidase (murein5px4p) (periplasm) (MDDCP1pp), EC 3.4.16.4
   H2O + Two disacharide linked murein units, pentapeptide crosslinked tetrapeptide (A2pm->D-ala) (middle of chain) => D-Alanine + Two disacharide linked murein units, tetrapeptide corsslinked tetrapeptide (A2pm->D-ala) (middle of chain)  (periplasm)
   Genes: WP_052163661.1

5. Murein crosslinking transpeptidase 1B:(A2pm->A2pm) (periplasm) (MCTP1Bpp)
   Two linked disacharide pentapeptide murein units (uncrosslinked, middle of chain) => D-Alanyl-D-alanine + Two disacharide linked murein units, pentapeptide corsslinked tripeptide (A2pm->A2pm) (middle of chain)  (periplasm)
   Genes: WP_043525767.1 or WP_043527954.1 or WP_043533056.1

6. Murein L,D-carboxypeptidase (murein5px3p) (periplasm) (MLDCP3App), EC 3.4.17.13
   H2O + Two disacharide linked murein units, pentapeptide corsslinked tripeptide (A2pm->A2pm) (middle of chain) => D-Alanyl-D-alanine + Two disacharide linked murein units, tripeptide crosslinked tripeptide (A2pm->A2pm) (middle of chain)  (periplasm)

7. Murein D,D-carboxypeptidase (murein5p5p) (periplasm) (MDDCP3pp), EC 3.4.16.4
   H2O + Two linked disacharide pentapeptide murein units (uncrosslinked, middle of chain) => D-Alanine + Two linked disacharide pentapeptide and tetrapeptide murein units (uncrosslinked, middle of chain)  (periplasm)
   Genes: WP_052163661.1

8. Murein D,D-carboxypeptidase (murein5p4p) (periplasm) (MDDCP4pp), EC 3.4.16.4
   H2O + Two linked disacharide pentapeptide and tetrapeptide murein units (uncrosslinked, middle of chain) => D-Alanine + Two linked disacharide tetrapeptide murein units (uncrosslinked, middle of chain)  (periplasm)
   Genes: WP_052163661.1

9. Murein polymerizing transglycosylase 2 (three linked units) (MPTG2)
   Undecaprenyl-diphospho-N-acetylmuramoyl-(N-acetylglucosamine)-L-ala-D-glu-meso-2,6-diaminopimeloyl-D-ala-D-ala [cytosol] + Two linked disacharide pentapeptide murein units (uncrosslinked, middle of chain) [periplasm] => H+ [cytosol] + Undecaprenyl diphosphate [cytosol] + Three linked disacharide pentapeptide murein units (uncrosslinked, middle of chain) [periplasm]
   Genes: WP_043533056.1 or (WP_043527954.1 and WP_043529657.1) or (WP_043529657.1 and WP_043533056.1)

10. Murein crosslinking transpeptidase 1A:(A2pm->D-ala) (periplasm) (MCTP2App)
   Three linked disacharide pentapeptide murein units (uncrosslinked, middle of chain) => 2 D-Alanine + Three disacharide linked murein units (pentapeptide crosslinked tetrapeptide (A2pm->D-ala) tetrapeptide corsslinked tetrapeptide (A2pm->D-ala)) (middle of chain)  (periplasm)
   Genes: WP_043525767.1 or WP_043527954.1 or WP_043530787.1 or WP_043533056.1

11. Murein D,D-carboxypeptidase (murein5px4px4p) (periplasm) (MDDCP2pp), EC 3.4.16.4
   H2O + Three disacharide linked murein units (pentapeptide crosslinked tetrapeptide (A2pm->D-ala) tetrapeptide corsslinked tetrapeptide (A2pm->D-ala)) (middle of chain) => D-Alanine + Three disacharide linked murein units (tetrapeptide crosslinked tetrapeptide (A2pm->D-ala) & tetrapeptide corsslinked tetrapeptide (A2pm->D-ala)) (middle of chain)  (periplasm)
   Genes: WP_052163661.1